S-adenosylmethioninamine biosynthesis in Polysphondylium violaceum

Class: Amine and polyamine biosynthesis. Proteins placed by automatic annotation (unreviewed entries).

Sub-pathway: S-adenosylmethioninamine from S-adenosyl-L-methionine
Step 1 of 1: adenosylmethionine decarboxylase (EC 4.1.1.50). Genes: CYY_003610 (A0A8J4V036)
  S-adenosyl-L-methionine + H(+) = S-adenosyl 3-(methylsulfanyl)propylamine + CO2 [RHEA:15981]
